A KEGG organism pathway
Organism: Paraglaciecola mesophila (Prokaryotes > Bacteria > other Gammaproteobacteria > Paraglaciecola)
Projected from a reference pathway through KEGG orthologs, so not all of it need apply to this organism.

Reactions
* 3-Hydroxy-3-(4-methylpent-3-en-1-yl)glutaryl-CoA => 7-Methyl-3-oxo-6-octenoyl-CoA. 3-Hydroxy-3-(4-methylpent-3-en-1-yl)glutaryl-CoA <=> 7-Methyl-3-oxo-6-octenoyl-CoA + Acetate (R08090, EC 4.1.3.4). Catalysed by hydroxymethylglutaryl-CoA lyase: FX988_03987, FX988_04140.
* 7-Methyl-3-oxo-6-octenoyl-CoA => 5-Methylhex-4-enoyl-CoA. 7-Methyl-3-oxo-6-octenoyl-CoA + CoA <=> 5-Methylhex-4-enoyl-CoA + Acetyl-CoA (R08091, EC 2.3.1.16). Catalysed by acetyl-CoA acyltransferase: FX988_02817, FX988_00970.
* (2E)-5-Methylhexa-2,4-dienoyl-CoA => 3-Hydroxy-5-methylhex-4-enoyl-CoA. (2E)-5-Methylhexa-2,4-dienoyl-CoA + H2O <=> 3-Hydroxy-5-methylhex-4-enoyl-CoA (R08093, EC 4.2.1.17). Catalysed by 3-hydroxyacyl-CoA dehydrogenase / enoyl-CoA hydratase / 3-hydroxybutyryl-CoA epimerase: FX988_00969; 3-hydroxyacyl-CoA dehydrogenase / enoyl-CoA hydratase / 3-hydroxybutyryl-CoA epimerase / enoyl-CoA isomerase: FX988_02816.
* 3-Hydroxy-5-methylhex-4-enoyl-CoA => 5-Methyl-3-oxo-4-hexenoyl-CoA. 3-Hydroxy-5-methylhex-4-enoyl-CoA + NAD+ <=> 5-Methyl-3-oxo-4-hexenoyl-CoA + NADH + H+ (R08094, EC 1.1.1.35). Catalysed by 3-hydroxyacyl-CoA dehydrogenase / enoyl-CoA hydratase / 3-hydroxybutyryl-CoA epimerase: FX988_00969; 3-hydroxyacyl-CoA dehydrogenase / enoyl-CoA hydratase / 3-hydroxybutyryl-CoA epimerase / enoyl-CoA isomerase: FX988_02816.
* 5-Methyl-3-oxo-4-hexenoyl-CoA => 3-Methylcrotonyl-CoA. 5-Methyl-3-oxo-4-hexenoyl-CoA + CoA <=> 3-Methylcrotonyl-CoA + Acetyl-CoA (R08095, EC 2.3.1.16). Catalysed by acetyl-CoA acyltransferase: FX988_02817, FX988_00970.
* cis-2-Methyl-5-isopropylhexa-2,5-dienoyl-CoA => 3-Hydroxy-2,6-dimethyl-5-methylene-heptanoyl-CoA. cis-2-Methyl-5-isopropylhexa-2,5-dienoyl-CoA + H2O <=> 3-Hydroxy-2,6-dimethyl-5-methylene-heptanoyl-CoA (R06411, EC 4.2.1.17). Catalysed by 3-hydroxyacyl-CoA dehydrogenase / enoyl-CoA hydratase / 3-hydroxybutyryl-CoA epimerase: FX988_00969; 3-hydroxyacyl-CoA dehydrogenase / enoyl-CoA hydratase / 3-hydroxybutyryl-CoA epimerase / enoyl-CoA isomerase: FX988_02816.
* trans-2-Methyl-5-isopropylhexa-2,5-dienoyl-CoA => 3-Hydroxy-2,6-dimethyl-5-methylene-heptanoyl-CoA. trans-2-Methyl-5-isopropylhexa-2,5-dienoyl-CoA + H2O <=> 3-Hydroxy-2,6-dimethyl-5-methylene-heptanoyl-CoA (R06412, EC 4.2.1.17). Catalysed by 3-hydroxyacyl-CoA dehydrogenase / enoyl-CoA hydratase / 3-hydroxybutyryl-CoA epimerase: FX988_00969; 3-hydroxyacyl-CoA dehydrogenase / enoyl-CoA hydratase / 3-hydroxybutyryl-CoA epimerase / enoyl-CoA isomerase: FX988_02816.

Name of this pathway: Pinene, camphor and geraniol degradation - Paraglaciecola mesophila
KEGG pathway pmes00907
Class: Metabolism > Metabolism of terpenoids and polyketides
